10q11.21q11.23 copy number variation syndrome
Organism: Pan troglodytes. WikiPathways WP5352.
This pathway was inferred from Homo sapiens pathway WP5352.gpml (WP5352_r142547) with a 98.0% conversion rate.
Classified as: disease pathway

10q11.21q11.23 copy number variation (CNV) syndrome is a rare genetic disorder caused by a deletion or duplication of genetic material on chromosome 10. The exact genetic location chr10:49,390,199-51,058,796 (GRCh37) was taken from Kirov et al. 2014 and literature cited there.

Interactions (the order is not curated; it follows the arrows of the diagram):
1. MAPK8 stimulates ATF2 (PMID 7535770)
2. MAPK8 stimulates NLRP3 (PMID 28943315)
3. MAPK8 stimulates SIRT6 (PMID 27568560)
4. MAPK8 stimulates EIF4ENIF1 (inhibited by oxidative stress; PMID 22966201)
5. MAPK8 stimulates JUND (inhibited by MEN1; PMID 22327296)
6. MAPK8 inhibits HSF1 (PMID 10747973)
7. MAPK8 stimulates CLOCK:ARNTL (BMAL1) complex (PMID 22441692)
8. MAPK8 stimulates (ITCH, SIRT1, HSF4, ELK1) (PMID 20027304, 16581800, 17296730)
9. MAPK8 inhibits BCL2 (PMID 18570871)
10. ARHGAP22 leads to Unknown function
11. WDFY4 leads to Involved in immune system
12. C10H10orf71 leads to Unknown function
13. DRGX binds RGMB (PMID 23744777)
14. RGMB binds NEO1 (PMID 23744777)
15. RGMB binds GDF5 (PMID 32576689)
16. RGMB binds BMP2 (PMID 25938661)
17. RGMB inhibits [Neurite outgrowth] (PMID 19324014)
18. NEO1 binds BMP2 (PMID 18335997)
19. BMP2 stimulates [BMP signaling] (PMID 15064755)
20. GDF5 binds BMPR1B (PMID 24098149)
21. GDF5 binds BMPR1A (PMID 24098149)
22. GDF5 binds NOG (PMID 24098149)
23. BMPR1B stimulates SMAD1:SMAD5:SMAD9 complex (PMID 21976273)
24. SMAD1:SMAD5:SMAD9 complex stimulates Chondrogenic tissue differentiation (PMID 25092592)
25. BMPR1A stimulates SMAD1:SMAD5:SMAD9 complex (PMID 21976273)
26. NOG inhibits Chondrogenic tissue differentiation (PMID 21976273)
27. TMEM273 leads to Unknown function
28. FAM170B leads to Unknown function
29. VSTM4 leads to Unknown function
30. LRRC18 is converted to Unknown function
31. CDH1 stimulates FRMPD2 (PMID 19706687)
32. FRMPD2 binds Phosphatidylinositol 3,4-bisphosphate (PMID 19706687)
33. OGDHL binds OGDHL:DLST:DLD complex
34. OGDHL:DLST:DLD complex inhibits [Cell proliferation] (PMID 23152800)
35. OGDHL:DLST:DLD complex stimulates [Apoptosis] (PMID 31175094)
36. C10H10orf53 leads to Unknown function
37. ERCC6 stimulates [Nucleotide excision repair] (PMID 26620705)
38. ERCC6 binds ERCC5 (BIVM) (PMID 16246722)
39. ERCC6 inhibits [Non-homologous end joining] (PMID 25820262)
40. ERCC6 binds UVSSA (PMID 22466612)
41. ERCC6 binds ELOA (PMID 28292928)
42. ERCC6 binds CUL5 (PMID 28292928)
43. ERCC6 binds RIF1 (PMID 29203878)
44. ERCC6 binds SMARCA5:MYO1C:BAZ1B:MYBBP1A:SF3B1:DDX21:B-WICH chromatin remodeling complex:DEK:ERCC6 complex (PMID 16603771)
45. ERCC6 binds SMARCC2:SMARCB1 complex (PMID 24874740)
46. ERCC6 binds ERCC8 (PMID 16751180)
47. [Non-homologous end joining] stimulates [Homologous recombination (during the S/G2 phases)] (PMID 25820262)
48. (H⁺, 2-oxoglutarate, (R)-N6-lipoyl-L-lysine residue) is converted to (CO₂, (R)-N6-(S8-succinyldihydrolipoyl)-L-lysine residue) (catalysed by OGDHL:DLST:DLD complex; PMID 18783430)
49. (Acetyl CoA, Choline) is converted to (Acetylcholine, CoA) (catalysed by CHAT; Rhea 18821; PMID 17144655)
50. PCNA stimulates PARG (PARGP1) (PMID 21398629)
51. PCNA stimulates [DNA damage response] (PMID 24939902, 21398629)
52. PARG (PARGP1) stimulates KDM4D (PMID 23102699)
53. PARG (PARGP1) leads to [DNA damage response]
54. Acetylcholine leads to Acetylcholine [vesicle] (catalysed by SLC18A3; PMID 20225888, 8910293)
55. Serotonin leads to Serotonin [vesicle] (catalysed by SLC18A3; PMID 20225888, 8910293)
56. (H₂O, poly[(1''→2')-ADP-α-D-ribose]) is converted to (ADP-D-ribose, poly[(1''→2')-ADP-α-D-ribose]) (catalysed by PARG (PARGP1); Rhea 52216; PMID 21892188)

Also drawn, without a connecting line: MIR4294

Genes and proteins (60): UVSSA, FAM170B, ITCH, SIRT1, NOG, HSF1, MEN1, BCL2, SMAD1, SMARCA5, LRRC18, MYO1C, MAPK8, BAZ1B, RGMB, KDM4D, RIF1, GDF5, NEO1, MYBBP1A, BMPR1A, PCNA, SF3B1, EIF4ENIF1, ARHGAP22, SMARCC2, DDX21, C10H10orf53, WDFY4, OGDHL, CLOCK, NLRP3, PARGP1, TMEM273, BIVM, C10H10orf71, BMAL1, DEK, ERCC6, SMAD5, ELOA, ERCC8, JUND, DLST, CHAT, SLC18A3, SIRT6, CDH1, CUL5, VSTM4, HSF4, FRMPD2, BMP2, BMPR1B, DRGX, SMAD9, SMARCB1, ELK1, ATF2, DLD

Metabolites: Acetylcholine (CHEBI:15355), Phosphatidylinositol 3,4-bisphosphate (PubChem-compound 643960), CoA (CHEBI:57287), Acetyl CoA (HMDB0247926), CO₂ (CHEBI:16526), Choline (CHEBI:15354), Serotonin (CHEBI:350546), H⁺ (CHEBI:15378), (R)-N6-(S8-succinyldihydrolipoyl)-L-lysine residue (CHEBI:83120), 2-oxoglutarate (CHEBI:16810), (R)-N6-lipoyl-L-lysine residue (CHEBI:83099), H₂O (CHEBI:15377), ADP-D-ribose (CHEBI:57967), poly[(1''→2')-ADP-α-D-ribose] (ChEBI 142512), poly[(1''→2')-ADP-α-D-ribose] (CHEBI:16923)

Linked pathways: Cell proliferation; Nucleotide excision repair; Non-homologous end joining; BMP signaling; Apoptosis; DNA damage response; Neurite outgrowth; Homologous recombination (during the S/G2 phases)
Diagram labels: Vesicle
References:
- Zhang X et al. (2012) Mutations in UVSSA cause UV-sensitive syndrome and destabilize ERCC6 in transcription-coupled DNA repair. Nat Genet. PMID 22466612
- Blanc V et al. (2001) Identification of GRY-RBP as an apolipoprotein B RNA-binding proteinthat interacts with both apobec-1 and apobec-1 complementation factor to modulate C to U editing. J Biol Chem. PMID 11134005
- Wan C et al. (2015) Panorama of ancient metazoan macromolecular complexes. Nature. PMID 26344197
- Sugimoto M et al. (2008) The keratin-binding protein Albatross regulates polarization of epithelial cells. J Cell Biol. PMID 18838552
- Batenburg NL et al. (2017) ATM and CDK2 control chromatin remodeler CSB to inhibit RIF1 in DSB repair pathway choice. Nat Commun. PMID 29203878
- Schlossmann J et al. (2000) Regulation of intracellular calcium by a signalling complex of IRAG, IP3 receptor and cGMP kinase Ibeta. Nature. PMID 10724174
- Theisen DJ et al. (2018) WDFY4 is required for cross-presentation in response to viral and tumor antigens. Science. PMID 30409884
- Liu Y et al. (2019) Oncogenic functions of protein kinase D2 and D3 in regulating multiple cancer-related pathways in breast cancer. Cancer Med. PMID 30652415
- Serra RW et al. (2014) A KRAS-directed transcriptional silencing pathway that mediates the CpG island methylator phenotype. Elife. PMID 24623306
- von Blume J et al. (2007) Phosphorylation at Ser244 by CK1 determines nuclear localization and substrate targeting of PKD2. EMBO J. PMID 17962809
- Senatore E et al. (2021) The TBC1D31/praja2 complex controls primary ciliogenesis through PKA-directed OFD1 ubiquitylation. EMBO J. PMID 33934390
- Groisman R et al. (2006) CSA-dependent degradation of CSB by the ubiquitin-proteasome pathway establishes a link between complementation factors of the Cockayne syndrome. Genes Dev. PMID 16751180
- Nasrin N et al. (2009) JNK1 phosphorylates SIRT1 and promotes its enzymatic activity. PLoS One. PMID 20027304
- Mooney SM et al. (2010) Sumoylation of p68 and p72 RNA helicases affects protein stability and transactivation potential. Biochemistry. PMID 19995069
- Yue Y et al. (2018) VIRMA mediates preferential m(6)A mRNA methylation in 3'UTR and near stop codon and associates with alternative polyadenylation. Cell Discov. PMID 29507755
- Malinauskas T et al. (2020) Repulsive guidance molecules lock growth differentiation factor 5 in an inhibitory complex. Proc Natl Acad Sci U S A. PMID 32576689
- Luck K et al. (2020) A reference map of the human binary protein interactome. Nature. PMID 32296183
- Wenger J et al. (2013) Functional mapping of human dynamin-1-like GTPase domain based on x-ray structure analyses. PLoS One. PMID 23977156
- Zhang L et al. (2007) Rev7/MAD2B links c-Jun N-terminal protein kinase pathway signaling to activation of the transcription factor Elk-1. Mol Cell Biol. PMID 17296730
- Le May N et al. (2012) Poly (ADP-ribose) glycohydrolase regulates retinoic acid receptor-mediated gene expression. Mol Cell. PMID 23102699
- Mortusewicz O et al. (2011) PARG is recruited to DNA damage sites through poly(ADP-ribose)- and PCNA-dependent mechanisms. Nucleic Acids Res. PMID 21398629
- Sturany S et al. (2001) Molecular cloning and characterization of the human protein kinase D2. A novel member of the protein kinase D family of serine threonine kinases. J Biol Chem. PMID 11062248
- Sarker AH et al. (2005) Recognition of RNA polymerase II and transcription bubbles by XPG, CSB, and TFIIH: insights for transcription-coupled repair and Cockayne Syndrome. Mol Cell. PMID 16246722
- Cazzalini O et al. (2014) CBP and p300 acetylate PCNA to link its degradation with nucleotide excision repair synthesis. Nucleic Acids Res. PMID 24939902
- Waterham HR et al. (2007) A lethal defect of mitochondrial and peroxisomal fission. N Engl J Med. PMID 17460227
- Hu LZ et al. (2019) EPIC: software toolkit for elution profile-based inference of protein complexes. Nat Methods. PMID 31308550
- Sharifi R et al. (2013) Deficiency of terminal ADP-ribose protein glycohydrolase TARG1/C6orf130 in neurodegenerative disease. EMBO J. PMID 23481255
- Bell CH et al. (2013) Structure of the repulsive guidance molecule (RGM)-neogenin signaling hub. Science. PMID 23744777
- Tuteja N et al. (1994) Human DNA helicase II: a novel DNA unwinding enzyme identified as the Ku autoantigen. EMBO J. PMID 7957065
- Poulard C et al. (2014) JMJD6 regulates ERα methylation on arginine. PLoS One. PMID 24498420
- Kiema TR et al. (2014) The crystal structure of human mitochondrial 3-ketoacyl-CoA thiolase (T1): insight into the reaction mechanism of its thiolase and thioesterase activities. Acta Crystallogr D Biol Crystallogr. PMID 25478839
- Lee JH et al. (2019) Parkinson's disease-associated LRRK2-G2019S mutant acts through regulation of SERCA activity to control ER stress in astrocytes. Acta Neuropathol Commun. PMID 31046837
- Harbour ME et al. (2012) Recruitment of the endosomal WASH complex is mediated by the extended 'tail' of Fam21 binding to the retromer protein Vps35. Biochem J. PMID 22070227
- Tani M et al. (2005) Mechanisms of sphingosine and sphingosine 1-phosphate generation in human platelets. J Lipid Res. PMID 16061940
- Gómez-Suaga P et al. (2012) Leucine-rich repeat kinase 2 regulates autophagy through a calcium-dependent pathway involving NAADP. Hum Mol Genet. PMID 22012985
- Cobbaut M et al. (2017) Differential regulation of PKD isoforms in oxidative stress conditions through phosphorylation of a conserved Tyr in the P+1 loop. Sci Rep. PMID 28428613
- Li MT et al. (2013) Negative regulation of RIG-I-mediated innate antiviral signaling by SEC14L1. J Virol. PMID 23843640
- Tsuchimoto D et al. (2001) Human APE2 protein is mostly localized in the nuclei and to some extent in the mitochondria, while nuclear APE2 is partly associated with proliferating cell nuclear antigen. Nucleic Acids Res. PMID 11376153
- Van Meter M et al. (2016) JNK Phosphorylates SIRT6 to Stimulate DNA Double-Strand Break Repair in Response to Oxidative Stress by Recruiting PARP1 to DNA Breaks. Cell Rep. PMID 27568560
- Wei Y et al. (2008) JNK1-mediated phosphorylation of Bcl-2 regulates starvation-induced autophagy. Mol Cell. PMID 18570871
- El Bawab S et al. (2001) Biochemical characterization of the reverse activity of rat brain ceramidase. A CoA-independent and fumonisin B1-insensitive ceramide synthase. J Biol Chem. PMID 11278489
- Burley SK et al. (2019) RCSB Protein Data Bank: biological macromolecular structures enabling research and education in fundamental biology, biomedicine, biotechnology and energy. Nucleic Acids Res. PMID 30357411
- Ohlsson L et al. (2007) Purification and characterization of human intestinal neutral ceramidase. Biochimie. PMID 17475390
- Zach S et al. (2010) Signal transduction protein array analysis links LRRK2 to Ste20 kinases and PKC zeta that modulate neuronal plasticity. PLoS One. PMID 20949042
- Sin Y et al. (2016) The C-terminal Region and SUMOylation of Cockayne Syndrome Group B Protein Play Critical Roles in Transcription-coupled Nucleotide Excision Repair. J Biol Chem. PMID 26620705
- Wang T et al. (2015) Interaction of amyotrophic lateral sclerosis/frontotemporal lobar degeneration-associated fused-in-sarcoma with proteins involved in metabolic and protein degradation pathways. Neurobiol Aging. PMID 25192599
- Kim AR et al. (2006) Substrate binding and catalytic mechanism of human choline acetyltransferase. Biochemistry. PMID 17144655
- Gudi T et al. (2000) NO activation of fos promoter elements requires nuclear translocation of G-kinase I and CREB phosphorylation but is independent of MAP kinase activation. Oncogene. PMID 11175347
- Masuda Y et al. (2001) Dlxin-1, a novel protein that binds Dlx5 and regulates its transcriptional function. J Biol Chem. PMID 11084035
- Willis DM et al. (2002) Regulation of osteocalcin gene expression by a novel Ku antigen transcription factor complex. J Biol Chem. PMID 12145306
- Liu X et al. (2009) Repulsive guidance molecule b inhibits neurite growth and is increased after spinal cord injury. Biochem Biophys Res Commun. PMID 19324014
- Bunik V et al. (2008) Novel isoenzyme of 2-oxoglutarate dehydrogenase is identified in brain, but not in heart. FEBS J. PMID 18783430
- Song J et al. (2015) PARP2 Is the Predominant Poly(ADP-Ribose) Polymerase in Arabidopsis DNA Damage and Immune Responses. PLoS Genet. PMID 25950582
- Yang F et al. (2008) Neogenin interacts with hemojuvelin through its two membrane-proximal fibronectin type III domains. Biochemistry. PMID 18335997
- Tanos BE et al. (2013) Centriole distal appendages promote membrane docking, leading to cilia initiation. Genes Dev. PMID 23348840
- Graser S et al. (2007) Cep164, a novel centriole appendage protein required for primary cilium formation. J Cell Biol. PMID 17954613
- Ribeiro FM et al. (2007) SEC14-like protein 1 interacts with cholinergic transporters. Neurochem Int. PMID 17092608
- Huttlin EL et al. (2015) The BioPlex Network: A Systematic Exploration of the Human Interactome. Cell. PMID 26186194
- Tan-Sindhunata MB et al. (2015) Identification of a Dutch founder mutation in MUSK causing fetal akinesia deformation sequence. Eur J Hum Genet. PMID 25537362
- Schreiber V et al. (2002) Poly(ADP-ribose) polymerase-2 (PARP-2) is required for efficient base excision DNA repair in association with PARP-1 and XRCC1. J Biol Chem. PMID 11948190
- Stange K et al. (2014) Molecular analysis of two novel missense mutations in the GDF5 proregion that reduce protein activity and are associated with brachydactyly type C. J Mol Biol. PMID 25092592
- Hierro A et al. (2007) Functional architecture of the retromer cargo-recognition complex. Nature. PMID 17891154
- Huttlin EL et al. (2021) Dual proteome-scale networks reveal cell-specific remodeling of the human interactome. Cell. PMID 33961781
- Bessho T (1999) Nucleotide excision repair 3' endonuclease XPG stimulates the activity of base excision repairenzyme thymine glycol DNA glycosylase. Nucleic Acids Res. PMID 9927729
- Harbour ME et al. (2010) The cargo-selective retromer complex is a recruiting hub for protein complexes that regulate endosomal tubule dynamics. J Cell Sci. PMID 20923837
- Imam SZ et al. (2007) Cockayne syndrome protein B interacts with and is phosphorylated by c-Abl tyrosine kinase. Nucleic Acids Res. PMID 17626041
- Huttlin EL et al. (2017) Architecture of the human interactome defines protein communities and disease networks. Nature. PMID 28514442
- Slade D et al. (2011) The structure and catalytic mechanismof a poly(ADP-ribose) glycohydrolase. Nature. PMID 21892188
- Stenzel N et al. (2009) PDZ-domain-directed basolateral targeting of the peripheral membrane protein FRMPD2 in epithelial cells. J Cell Sci. PMID 19706687
- Cargnello M et al. (2012) Phosphorylation of the eukaryotic translation initiation factor 4E-transporter (4E-T) by c-Jun N-terminal kinase promotes stress-dependent P-body assembly. Mol Cell Biol. PMID 22966201
- Varoqui H et al. (1996) Active transport of acetylcholine by the human vesicular acetylcholine transporter. J Biol Chem. PMID 8910293
- Trego KS et al. (2016) Non-catalytic Roles for XPG with BRCA1 and BRCA2 in Homologous Recombination and Genome Stability. Mol Cell. PMID 26833090
- Yamaoka S et al. (2004) Expression cloning of a human cDNA restoring sphingomyelin synthesis and cell growth in sphingomyelin synthase-defective lymphoid cells. J Biol Chem. PMID 14976195
- Weems JC et al. (2017) Cockayne syndrome B protein regulates recruitment of the Elongin A ubiquitin ligase to sites of DNA damage. J Biol Chem. PMID 28292928
- Ternes P et al. (2009) Sphingomyelin synthase SMS2 displays dual activity as ceramide phosphoethanolamine synthase. J Lipid Res. PMID 19454763
- Liu Y et al. (2019) A Novel Oxoglutarate Dehydrogenase-Like Mediated miR-214/TWIST1 Negative Feedback Loop Inhibits Pancreatic Cancer Growth and Metastasis. Clin Cancer Res. PMID 31175094
- Zhang P et al. (2010) Gene expression profiles in the PC-3 human prostate cancer cells induced by NKX3.1. Mol Biol Rep. PMID 19462257
- Li Y et al. (2021) Deficiency in WDFY4 reduces the number of CD8(+) T cells via reactive oxygen species-induced apoptosis. Mol Immunol. PMID 34482201
- Healey EG et al. (2015) Repulsive guidance molecule is a structural bridge between neogenin and bone morphogenetic protein. Nat Struct Mol Biol. PMID 25938661
- Rzechorzek NJ et al. (2020) CryoEM structures of human CMG-ATPγS-DNA and CMG-AND-1 complexes. Nucleic Acids Res. PMID 32453425
- Gupta GD et al. (2015) A Dynamic Protein Interaction Landscape of the Human Centrosome-Cilium Interface. Cell. PMID 26638075
- Wang Z et al. (2012) The mitochondrial phosphatase PGAM5 functions at the convergence point of multiple necrotic death pathways. Cell. PMID 22265414
- Huitema K et al. (2004) Identification of a family of animal sphingomyelin synthases. EMBO J. PMID 14685263
- Steger M et al. (2016) Phosphoproteomics reveals that Parkinson's disease kinase LRRK2 regulates a subset of Rab GTPases. Elife. PMID 26824392
- Root AW (2008) Disorders of Bone Mineral Metabolism: Normal Homeostasis Pediatric Endocrinology (Third Edition).. PMID NA
- Havugimana PC et al. (2012) A census of human soluble protein complexes. Cell. PMID 22939629
- Cavellán E et al. (2006) The WSTF-SNF2h chromatin remodeling complex interacts with several nuclear proteins in transcription. J Biol Chem. PMID 16603771
- Sturany S et al. (2002) Mechanism of activation of protein kinase D2(PKD2) by the CCK(B)/gastrin receptor. J Biol Chem. PMID 12058027
- Pourhaghighi R et al. (2020) BraInMap Elucidates the Macromolecular Connectivity Landscape of Mammalian Brain. Cell Syst. PMID 32325033
- Pisareva VP et al. (2011) Dissociation by Pelota, Hbs1 and ABCE1 of mammalian vacant 80S ribosomes and stalled elongation complexes. EMBO J. PMID 21448132
- Batenburg NL et al. (2015) Cockayne syndrome group B protein regulates DNA double-strand break repair and checkpoint activation. EMBO J. PMID 25820262
- Identification of three novel proteins (SGSM1, 2, 3) which modulate small G protein (RAP and RAB)-mediated signaling pathway. . PMID 17509819
- Hu Y et al. (2006) Association and regulation of heat shock transcription factor 4b with both extracellular signal-regulated kinase mitogen-activated protein kinase and dual-specificity tyrosine phosphatase DUSP26. Mol Cell Biol. PMID 16581800
- Tafesse FG et al. (2007) Both sphingomyelin synthases SMS1 and SMS2 are required for sphingomyelin homeostasis and growth in human HeLa cells. J Biol Chem. PMID 17449912
- Triantafilou K et al. (2001) A CD14-independent LPS receptor cluster. Nat Immunol. PMID 11276205
- Li X et al. (2015) Proteomic analyses reveal distinct chromatin-associated and soluble transcription factor complexes. Mol Syst Biol. PMID 25609649
- Ding T et al. (2008) SMS overexpression and knockdown: impact on cellular sphingomyelin and diacylglycerol metabolism, and cell apoptosis. J Lipid Res. PMID 17982138
- Zavodszky E et al. (2014) Mutation in VPS35 associated with Parkinson's disease impairs WASH complex association and inhibits autophagy. Nat Commun. PMID 24819384
- Keller S et al. (2004) Molecular recognition of BMP-2 and BMP receptor IA. Nat Struct Mol Biol. PMID 15064755
- Adas F et al. (1999) Requirement for omega and (omega;-1)-hydroxylations of fatty acids by human cytochromes P450 2E1 and 4A11. J Lipid Res. PMID 10553002
- Lau PP et al. (2001) Two-hybrid cloning identifies an RNA-binding protein, GRY-RBP, as a component of apobec-1 editosome. Biochem Biophys Res Commun. PMID 11352648
- Doyle JM et al. (2010) MAGE-RING protein complexes comprise a family of E3 ubiquitin ligases. Mol Cell. PMID 20864041
- Gromley A et al. (2003) A novel human protein of the maternal centriole is required for the final stages of cytokinesis and entry into S phase. J Cell Biol. PMID 12732615
- Degenkolbe E et al. (2013) A GDF5 point mutation strikes twice--causing BDA1 and SYNS2. PLoS Genet. PMID 24098149
- Wilson LS et al. (2008) Compartmentation and compartment-specific regulation of PDE5 by protein kinase G allows selective cGMP-mediated regulation of platelet functions. Proc Natl Acad Sci U S A. PMID 18757735
- Rusu V et al. (2017) Type 2 Diabetes Variants Disrupt Function of SLC16A11 through Two Distinct Mechanisms. Cell. PMID 28666119
- Imoto M et al. (1998) Identification and functional characterization of a novel human protein highly related to the yeast dynamin-like GTPase Vps1p. J Cell Sci. PMID 9570752
- Schwaerzer GK et al. (2012) New insights into the molecular mechanism of multiple synostoses syndrome (SYNS): mutation within the GDF5 knuckle epitope causes noggin-resistance. J Bone Miner Res. PMID 21976273
- Dai R et al. (2000) c-Jun NH2-terminal kinase targeting and phosphorylation of heat shock factor-1 suppress its transcriptional activity. J Biol Chem. PMID 10747973
- Khare P et al. (2010) Possible important pair of acidic residues in vesicular acetylcholine transporter. Biochemistry. PMID 20225888
- Wright RH et al. (2016) ADP-ribose-derived nuclear ATP synthesis by NUDIX5 is required for chromatin remodeling. Science. PMID 27257257
- Song N et al. (2017) NLRP3 Phosphorylation Is an Essential Priming Event for Inflammasome Activation. Mol Cell. PMID 28943315
- Wozney JM et al. (1988) Novel regulators of bone formation: molecular clones and activities. Science. PMID 3201241
- Sgarra R et al. (2008) Interaction proteomics of the HMGA chromatin architectural factors. Proteomics. PMID 18850631
- Raingeaud J et al. (1995) Pro-inflammatory cytokines and environmental stress cause p38 mitogen-activated protein kinase activation by dual phosphorylation on tyrosine and threonine. J Biol Chem. PMID 7535770
- Hirano Y et al. (2006) Cooperation of multiple chaperones required for the assembly of mammalian 20S proteasomes. Mol Cell. PMID 17189198
- Deloukas P et al. (2004) The DNA sequence and comparative analysis of human chromosome 10. Nature. PMID 15164054
- Wu SF et al. (2020) RIG-I regulates myeloid differentiation by promoting TRIM25-mediated ISGylation. Proc Natl Acad Sci U S A. PMID 32513696
- Koirala S et al. (2013) Interchangeable adaptors regulate mitochondrial dynamin assembly for membrane scission. Proc Natl Acad Sci U S A. PMID 23530241
- Yoshitane H et al. (2012) JNK regulates the photic response of the mammalian circadian clock. EMBO Rep. PMID 22441692
- Ciaffardini F et al. (2014) The cockayne syndrome B protein is essential for neuronal differentiation and neuritogenesis. Cell Death Dis. PMID 24874740
- Huang J et al. (2012) The same pocket in menin binds both MLL and JUND but has opposite effects on transcription. Nature. PMID 22327296
- Fragoza R et al. (2019) Extensive disruption of protein interactions by genetic variants across the allele frequency spectrum in human populations. Nat Commun. PMID 31515488
- Sen T et al. (2012) OGDHL is a modifier of AKT-dependent signaling and NF-κB function. PLoS One. PMID 23152800